L-methionine biosynthesis via de novo pathway in Notoacmeibacter marinus

Class: Amino-acid biosynthesis. Proteins placed by automatic annotation (unreviewed entries).

Sub-pathway: L-homocysteine from O-succinyl-L-homoserine
Step 1 of 1. Genes: metZ (B7H23_01520, A0A231V5I5)
  O-succinyl-L-homoserine + hydrogen sulfide = L-homocysteine + succinate [RHEA:27826]

Sub-pathway: L-homoserine from L-aspartate
Step 1 of 3: aspartate kinase (EC 2.7.2.4). Genes: B7H23_07540 (A0A231V4M9)
  L-aspartate + ATP = 4-phospho-L-aspartate + ADP [RHEA:23776]
Step 2 of 3: aspartate-semialdehyde dehydrogenase (EC 1.2.1.11). Genes: asd (B7H23_05055, A0A231V2B0)
  L-aspartate 4-semialdehyde + phosphate + NADP(+) = 4-phospho-L-aspartate + NADPH + H(+) [RHEA:24284]

Sub-pathway: O-acetyl-L-homoserine from L-homoserine
Step 1 of 1: homoserine O-acetyltransferase (EC 2.3.1.31). Genes: metAA (B7H23_06745, A0A231V325)
  L-homoserine + acetyl-CoA = O-acetyl-L-homoserine + CoA [RHEA:13701]

Not placed at a step:
Other members. Genes: B7H23_08475 (A0A231UYA3)
